Target: Aqp11
Organism: Mus musculus (translated from human by orthology)
Evidence: text mining, prediction, high-throughput screens or automatic expansion of pathway diagrams; not curated as such by hand
Identifier: Q8BHH1
Protein name: Aquaporin-11

Text-mined or predicted regulation:
- E2f4 (Transcription factor E2F4) regulates transcription of Aqp11 [HTRIdb, PAZAR, DoRothEA confidence D; PMID 17531812]
- Transcription factors without a cited paper, each regulates transcription of Aqp11: Cebpa, Foxa1, Gata3, Hnf4a, Stat1, Tfap2c [PAZAR, DoRothEA confidence D]; Setdb1 [ENCODE-proximal]